Organism: Nocardia ignorata. Proteins placed by automatic annotation (unreviewed entries).

Member. Genes: DFR75_101539 (A0A4R6PTQ0)
  a CDP-1,2-diacyl-sn-glycerol + 1D-myo-inositol 3-phosphate = a 1,2-diacyl-sn-glycero-3-phospho-(1D-myo-inositol-3-phosphate) + CMP + H(+) [RHEA:60504]
  1,2-di-(9Z-octadecenoyl)-sn-glycero-3-cytidine-5'-diphosphate + 1D-myo-inositol 3-phosphate = 1,2-di-(9Z-octadecenoyl)-sn-glycero-3-phospho-(1D-myo-inositol-3-phosphate) + CMP + H(+) [RHEA:61216]

Pathway: phosphatidylinositol phosphate biosynthesis (phospholipid metabolism) in Nocardia ignorata.
